L-tryptophan biosynthesis in Pseudonocardia sulfidoxydans NBRC 16205

Class: Amino-acid biosynthesis. Proteins placed by automatic annotation (unreviewed entries).

Sub-pathway: L-tryptophan from chorismate
Step 1 of 5: anthranilate synthase (EC 4.1.3.27). Genes: trpE (PSU4_21970, A0A511DFR1)
  chorismate + L-glutamine = anthranilate + pyruvate + L-glutamate + H(+) [RHEA:21732]
Step 2 of 5: anthranilate phosphoribosyltransferase (EC 2.4.2.18). Genes: trpD (PSU4_44230, A0A511DKW7)
  N-(5-phospho-beta-D-ribosyl)anthranilate + diphosphate = 5-phospho-alpha-D-ribose 1-diphosphate + anthranilate [RHEA:11768]
Step 4 of 5: indole-3-glycerol-phosphate synthase (EC 4.1.1.48). Genes: trpC (PSU4_21950, A0A511DEP3)
  1-(2-carboxyphenylamino)-1-deoxy-D-ribulose 5-phosphate + H(+) = (1S,2R)-1-C-(indol-3-yl)glycerol 3-phosphate + CO2 + H2O [RHEA:23476]
Step 5 of 5: tryptophan synthase (EC 4.2.1.20). Genes: trpB (PSU4_21940, A0A511DEL2), trpA (PSU4_21930, A0A511DEL4)
  (1S,2R)-1-C-(indol-3-yl)glycerol 3-phosphate + L-serine = D-glyceraldehyde 3-phosphate + L-tryptophan + H2O [RHEA:10532]
